Organism: Tepidanaerobacter syntrophicus. Proteins placed by automatic annotation (unreviewed entries).

Sub-pathway: GMP from XMP (L-Gln route)
Step 1 of 1: GMP synthase (glutamine-hydrolyzing) (EC 6.3.5.2). Genes: guaA (TSYNT_7122, A0A0U9HE54)
  XMP + L-glutamine + ATP + H2O = GMP + L-glutamate + AMP + diphosphate + 2 H(+) [RHEA:11680]

Pathway: GMP biosynthesis (purine metabolism) in Tepidanaerobacter syntrophicus.
